AMP biosynthesis via salvage pathway in Esox lucius

Class: Purine metabolism. Proteins placed by automatic annotation (unreviewed entries).

Sub-pathway: AMP from adenine
Step 1 of 1: adenine phosphoribosyltransferase (EC 2.4.2.7). Genes: APT (C1BWL8), APRT (A0A3P9AD58)
  AMP + diphosphate = 5-phospho-alpha-D-ribose 1-diphosphate + adenine [RHEA:16609]

Sub-pathway: AMP from adenosine
Step 1 of 1: adenosine kinase (EC 2.7.1.20). Genes: ENSELUG00000009045.3 (A0A3P8XV42), ADK (A0A3P8Y3D9)
  adenosine + ATP = AMP + ADP + H(+) [RHEA:20824]
